starch and sucrose metabolic pathway
Ictidomys tridecemlineatus, Rat Genome Database Pathway Ontology annotations

Those metabolic reactions involved in the synthesis, utilization and/or degradation of starch and sucrose, as depicted in the KEGG diagram. Starch is a polysaccharide produced by all green plants and is an important carbohydrate in the human diet. Sucrose, or the table sugar is a disaccharide of glucose and fructose that is produced by plants and cyanobacteria.

Identifier: PW:0000151
Parent terms: is a carbohydrate metabolic pathway
Evidence codes: ISO sequence orthology

Genes annotated directly: ISO from SMPDB (14):
LOC120890846, Gbe1, Gys2, Mgam, Pygl, Hk2, Gpi, Si, Gusb, Ugdh, Pgm2l1, Pgm1, Gck, Ugp2
